Protein homeostasis > ubiquitin-proteasome system > ubiquitin-fold protein conjugation > Cullin-based ubiquitylation complexes > CUL4-DDB1 E3 ubiquitin ligase complexes > substrate adaptor activities > COP1-SPA substrate adaptor subcomplex > regulator component SPA
Citrus clementina, MapMan bin assignment (PLAZA 5.0)

Identifier: 19.2.2.8.3.4.4.2
Parent bin: Protein homeostasis > ubiquitin-proteasome system > ubiquitin-fold protein conjugation > Cullin-based ubiquitylation complexes > CUL4-DDB1 E3 ubiquitin ligase complexes > substrate adaptor activities > COP1-SPA substrate adaptor subcomplex

Genes assigned to this bin (2):
- LOC18049914 (protein SPA1-RELATED 2)
- LOC18053705 (protein SPA1-RELATED 3)
